MapMan bin: RNA processing > pre-mRNA splicing > spliceosome-associated non-snRNP MOS4-associated complex (MAC) > recruitment to spliceosome
Species: Tripterygium wilfordii
Database: MapMan bin assignment (PLAZA 5.0)
Identifier: 16.2.5.3
Parent bin: RNA processing > pre-mRNA splicing > spliceosome-associated non-snRNP MOS4-associated complex (MAC)
Child terms with annotated genes: RNA processing > pre-mRNA splicing > spliceosome-associated non-snRNP MOS4-associated complex (MAC) > recruitment to spliceosome > arginine methyltransferase (PRMT5/CAU1) (1)

RNA processing > pre-mRNA splicing > spliceosome-associated non-snRNP MOS4-associated complex (MAC) > recruitment to spliceosome > arginine methyltransferase (PRMT5/CAU1) (1):
- TWI63G1282
